Glycosylphosphatidylinositol-anchor biosynthesis in Hamiltosporidium tvaerminnensis

Class: Glycolipid biosynthesis. Proteins placed by automatic annotation (unreviewed entries).

Other members. Genes: CWI38_1292p0020 (A0A4Q9LN04), CWI38_0687p0020 (A0A4Q9LVL1), CWI38_0604p0030 (A0A4Q9LW40), CWI38_0666p0020 (A0A4Q9LY98), CWI38_0308p0020 (A0A4Q9LYN1), CWI38_0111p0070 (A0A4Q9M0V1), CWI38_1976p0020 (A0A4V2JX29), CWI38_1396p0020 (A0A4V6MVL0)
